One subsystem of Minicystis-rosea (paromita98/RECONSTRUCTION-OF-GENOME-SCALE-METABOLIC-MODEL), a genome-scale metabolic model of Minicystis rosea: 9 reactions and 6 genes.

1. Acetaldehyde:NADP+ oxidoreductase, EC 1.2.1.4
   H2O + NADP + Acetaldehyde → 2 H+ + NADPH + Acetate  (cytosol)
   Genes: NZ_CP016211_1_13020387_13018873 or NZ_CP016211_1_14442872_14441367 or NZ_CP016211_1_6728974_6727532

2. 6-Oxohexanoate:NADP oxidoreductase, EC 1.2.1.4
   H2O + NADP + 6-Oxohexanoate ⇌ 2 H+ + NADPH + Adipate  (cytosol)
   Genes: NZ_CP016211_1_13020387_13018873 or NZ_CP016211_1_14442872_14441367 or NZ_CP016211_1_6728941_6727532

3. 1,2-Dichloroethane halidohydrolase, EC 3.8.1.5
   H2O + Dutch liquid ⇌ H+ + Cl- + 2-Chloroethanol  (cytosol)
   Genes: NZ_CP016211_1_5165151_5166017 or NZ_CP016211_1_5724996_5724145

4. trans-1,3-Dichloropropene chlorohydrolase, EC 3.8.1.5
   H2O + trans-1,3-Dichloropropene ⇌ H+ + Cl- + trans-3-Chloro-2-propene-1-ol  (cytosol)
   Genes: NZ_CP016211_1_5165151_5166017 or NZ_CP016211_1_5724996_5724145

5. cis-1,3-Dichloropropene chlorohydrolase, EC 3.8.1.5
   H2O + cis-1,3-Dichloropropene ⇌ H+ + Cl- + cis-3-Chloro-2-propene-1-ol  (cytosol)
   Genes: NZ_CP016211_1_5165151_5166017 or NZ_CP016211_1_5724996_5724145

6. 1,3,4,6-Tetrachloro-1,4-cyclohexadiene chlorohydrolase, EC 3.8.1.5
   H2O + 1,3,4,6-Tetrachloro-1,4-cyclohexadiene ⇌ H+ + Cl- + 2,4,5-Trichloro-2,5-cyclohexadiene-1-ol  (cytosol)
   Genes: NZ_CP016211_1_5165151_5166017 or NZ_CP016211_1_5724996_5724145

7. rxn03671, EC 3.8.1.5
   H2O + 2,4,5-Trichloro-2,5-cyclohexadiene-1-ol ⇌ H+ + Cl- + 2,5-Dichloro-2,5-cyclohexadiene-1,4-diol  (cytosol)
   Genes: NZ_CP016211_1_5165151_5166017 or NZ_CP016211_1_5724996_5724145

8. beta-hexachlorocyclohexane halidohydrolase, EC 3.8.1.5
   H2O + beta-BHC ⇌ H+ + Cl- + beta-2,3,4,5,6-Pentachlorocyclohexanol  (cytosol)
   Genes: NZ_CP016211_1_5165151_5166017 or NZ_CP016211_1_5724996_5724145

9. beta-2,3,4,5,6-Pentachlorocyclohexanol halidohydrolase, EC 3.8.1.5
   H2O + beta-2,3,4,5,6-Pentachlorocyclohexanol ⇌ H+ + Cl- + beta-2,3,5,6-Tetrachloro-1,4-cyclohexanediol  (cytosol)
   Genes: NZ_CP016211_1_5165151_5166017 or NZ_CP016211_1_5724996_5724145

Genes: NZ_CP016211_1_13020387_13018873, NZ_CP016211_1_14442872_14441367, NZ_CP016211_1_6728974_6727532, NZ_CP016211_1_6728941_6727532, NZ_CP016211_1_5165151_5166017, NZ_CP016211_1_5724996_5724145

Subsystem: 1,2-dichloroethane degradation